Organism: Gossypium raimondii
Source: PlantRegMap
Method: promoter scan with the factor's binding motif, no further support

Genes with the motif in their promoter (999):
Gorai.005G127800 Gorai.002G062500 Gorai.007G027000 Gorai.005G249800 Gorai.009G104500 Gorai.003G158700 Gorai.004G220500 Gorai.001G129200 Gorai.013G072000 Gorai.007G233200 Gorai.007G187800 Gorai.009G348800 Gorai.002G013800 Gorai.010G138200 Gorai.004G280800 Gorai.003G172300 Gorai.006G108000 Gorai.013G139300 Gorai.005G029000 Gorai.011G160200 Gorai.009G332300 Gorai.007G223100 Gorai.007G358300 Gorai.002G167100 Gorai.010G090600
Gorai.012G144700 Gorai.003G166900 Gorai.013G162700 Gorai.012G140500 Gorai.003G103500 Gorai.007G242100 Gorai.010G134900 Gorai.004G203300 Gorai.001G216600 Gorai.008G284500 Gorai.009G318200 Gorai.005G252500 Gorai.005G223000 Gorai.004G253300 Gorai.009G098100 Gorai.010G072200 Gorai.011G270700 Gorai.007G354300 Gorai.007G375000 Gorai.008G284400 Gorai.013G056400 Gorai.008G068500 Gorai.012G166400 Gorai.006G191900 Gorai.013G029800
Gorai.001G226500 Gorai.010G054400 Gorai.011G224900 Gorai.009G203500 Gorai.005G113300 Gorai.009G250500 Gorai.006G119500 Gorai.012G188000 Gorai.008G146600 Gorai.013G171100 Gorai.002G226100 Gorai.011G230500 Gorai.007G228300 Gorai.007G305400 Gorai.002G025200 Gorai.001G237700 Gorai.006G003100 Gorai.002G183600 Gorai.013G066800 Gorai.001G117000 Gorai.012G033300 Gorai.007G371000 Gorai.004G142500 Gorai.013G020100 Gorai.007G127400
Gorai.007G070900 Gorai.012G067000 Gorai.002G209800 Gorai.008G114900 Gorai.002G211500 Gorai.007G341500 Gorai.001G054000 Gorai.003G137800 Gorai.004G204900 Gorai.002G232300 Gorai.004G151800 Gorai.001G127400 Gorai.005G005300 Gorai.005G198800 Gorai.006G273500 Gorai.003G142300 Gorai.006G086400 Gorai.008G276900 Gorai.009G255100 Gorai.009G416900 Gorai.002G225200 Gorai.009G026000 Gorai.008G027400 Gorai.011G206500 Gorai.006G208300
Gorai.003G123600 Gorai.011G111300 Gorai.001G248600 Gorai.007G052100 Gorai.010G176300 Gorai.007G202700 Gorai.011G027000 Gorai.001G037700 Gorai.012G077100 Gorai.003G012400 Gorai.009G293700 Gorai.005G135500 Gorai.004G206900 Gorai.009G311200 Gorai.009G281200 Gorai.004G022200 Gorai.007G281500 Gorai.006G180600 Gorai.003G176500 Gorai.005G268400 Gorai.008G049500 Gorai.004G227500 Gorai.001G180900 Gorai.008G251900 Gorai.012G085700
Gorai.003G184600 Gorai.008G036400 Gorai.002G088300 Gorai.004G054000 Gorai.006G244600 Gorai.011G016000 Gorai.005G000600 Gorai.005G249900 Gorai.007G244100 Gorai.003G009000 Gorai.010G229500 Gorai.006G274400 Gorai.013G095800 Gorai.004G036600 Gorai.004G118400 Gorai.003G104600 Gorai.011G156500 Gorai.007G303900 Gorai.006G043700 Gorai.011G162900 Gorai.012G023100 Gorai.012G034500 Gorai.010G148400 Gorai.006G100300 Gorai.004G025900
Gorai.006G181600 Gorai.007G359100 Gorai.004G067100 Gorai.002G023800 Gorai.007G015000 Gorai.007G056000 Gorai.002G049800 Gorai.010G187800 Gorai.007G367600 Gorai.010G123900 Gorai.005G029100 Gorai.003G139900 Gorai.010G221800 Gorai.013G012900 Gorai.011G294300 Gorai.011G292700 Gorai.001G214900 Gorai.013G058500 Gorai.008G270300 Gorai.001G112800 Gorai.010G055800 Gorai.005G131100 Gorai.004G019200 Gorai.008G106200 Gorai.011G094600
Gorai.008G234100 Gorai.002G072500 Gorai.002G105400 Gorai.009G203700 Gorai.005G215300 Gorai.008G139500 Gorai.013G160800 Gorai.005G269300 Gorai.002G042500 Gorai.009G023700 Gorai.005G039800 Gorai.009G427200 Gorai.003G008900 Gorai.010G168200 Gorai.004G245000 Gorai.007G164200 Gorai.005G176400 Gorai.011G142600 Gorai.002G153700 Gorai.009G088700 Gorai.009G444600 Gorai.007G044300 Gorai.001G226900 Gorai.001G008400 Gorai.009G144800
Gorai.001G276600 Gorai.002G225300 Gorai.007G066100 Gorai.N005800 Gorai.009G075100 Gorai.007G374600 Gorai.005G147000 Gorai.007G379000 Gorai.010G130500 Gorai.002G134900 Gorai.008G257500 Gorai.002G127800 Gorai.006G214900 Gorai.009G444700 Gorai.006G239000 Gorai.002G167000 Gorai.002G240700 Gorai.011G132800 Gorai.007G059200 Gorai.013G163100 Gorai.004G218700 Gorai.012G134400 Gorai.004G029100 Gorai.011G137600 Gorai.007G355000
Gorai.004G267300 Gorai.013G084700 Gorai.003G160900 Gorai.002G063200 Gorai.007G369800 Gorai.004G244600 Gorai.011G005100 Gorai.006G124400 Gorai.006G080300 Gorai.011G172100 Gorai.001G160300 Gorai.009G390600 Gorai.002G055300 Gorai.002G220200 Gorai.008G041200 Gorai.001G254600 Gorai.006G272500 Gorai.002G047500 Gorai.002G025100 Gorai.N013900 Gorai.008G072800 Gorai.007G149000 Gorai.008G056600 Gorai.002G007000 Gorai.009G383800
Gorai.002G211200 Gorai.002G081200 Gorai.010G165100 Gorai.008G106700 Gorai.011G002700 Gorai.007G110600 Gorai.003G185200 Gorai.009G438000 Gorai.009G003200 Gorai.006G259900 Gorai.007G358900 Gorai.007G372900 Gorai.010G007600 Gorai.008G220400 Gorai.006G048700 Gorai.011G159200 Gorai.007G358600 Gorai.003G063700 Gorai.013G109000 Gorai.004G034600 Gorai.001G026900 Gorai.004G059800 Gorai.011G151000 Gorai.013G197200 Gorai.003G072500
Gorai.007G251200 Gorai.011G029700 Gorai.009G234200 Gorai.002G110300 Gorai.011G041600 Gorai.011G145600 Gorai.009G253100 Gorai.009G313400 Gorai.001G159000 Gorai.005G183200 Gorai.003G141700 Gorai.005G243000 Gorai.009G093500 Gorai.011G167400 Gorai.013G000600 Gorai.007G356200 Gorai.012G185900 Gorai.009G113500 Gorai.006G173900 Gorai.009G057400 Gorai.010G241100 Gorai.011G183800 Gorai.005G053500 Gorai.005G032800 Gorai.007G023900
Gorai.007G115100 Gorai.008G124300 Gorai.006G203300 Gorai.012G079700 Gorai.013G183100 Gorai.013G131500 Gorai.011G064500 Gorai.013G189500 Gorai.012G171600 Gorai.011G129800 Gorai.009G081700 Gorai.010G021800 Gorai.008G026800 Gorai.003G058900 Gorai.011G134100 Gorai.009G271300 Gorai.013G027100 Gorai.003G051700 Gorai.008G175800 Gorai.013G056800 Gorai.008G211800 Gorai.009G277600 Gorai.011G179200 Gorai.007G015700 Gorai.007G256900
Gorai.002G074200 Gorai.003G084000 Gorai.003G061000 Gorai.009G004700 Gorai.005G188600 Gorai.001G220900 Gorai.011G065900 Gorai.001G158400 Gorai.008G195800 Gorai.006G262800 Gorai.008G210000 Gorai.004G212600 Gorai.002G000400 Gorai.004G189000 Gorai.001G276800 Gorai.001G193900 Gorai.006G174700 Gorai.007G100200 Gorai.013G231800 Gorai.004G292600 Gorai.008G091400 Gorai.002G154600 Gorai.008G252300 Gorai.001G166300 Gorai.007G066400
Gorai.006G222800 Gorai.001G079100 Gorai.002G259000 Gorai.004G246400 Gorai.009G204700 Gorai.010G242300 Gorai.012G158000 Gorai.004G075500 Gorai.008G123000 Gorai.006G026300 Gorai.007G051800 Gorai.012G145100 Gorai.011G081200 Gorai.013G249100 Gorai.012G135900 Gorai.003G163400 Gorai.009G248000 Gorai.009G272800 Gorai.012G058300 Gorai.002G034900 Gorai.001G167800 Gorai.009G347400 Gorai.009G410500 Gorai.005G111900 Gorai.004G224100
Gorai.004G274500 Gorai.005G153600 Gorai.011G215500 Gorai.010G105300 Gorai.012G121100 Gorai.007G103800 Gorai.005G208700 Gorai.010G000200 Gorai.013G190900 Gorai.007G355200 Gorai.008G100200 Gorai.002G161500 Gorai.008G235000 Gorai.011G218800 Gorai.011G234900 Gorai.002G146500 Gorai.005G211700 Gorai.002G012200 Gorai.013G218200 Gorai.008G028200 Gorai.007G166500 Gorai.001G200000 Gorai.008G044900 Gorai.007G150600 Gorai.011G003400
Gorai.008G177100 Gorai.006G003500 Gorai.007G376900 Gorai.004G232000 Gorai.007G358800 Gorai.001G011900 Gorai.013G216300 Gorai.004G080600 Gorai.012G036500 Gorai.009G207800 Gorai.013G104200 Gorai.010G183000 Gorai.010G057800 Gorai.008G161300 Gorai.004G234600 Gorai.003G132000 Gorai.004G126200 Gorai.009G216100 Gorai.009G316400 Gorai.008G154300 Gorai.006G167200 Gorai.002G162400 Gorai.003G023900 Gorai.007G124200 Gorai.002G027500
Gorai.013G085400 Gorai.010G249600 Gorai.007G045200 Gorai.009G394000 Gorai.009G041200 Gorai.005G178700 Gorai.010G239000 Gorai.010G121500 Gorai.009G222500 Gorai.003G096800 Gorai.005G105100 Gorai.009G174500 Gorai.012G142200 Gorai.013G073900 Gorai.005G016400 Gorai.003G091200 Gorai.009G184300 Gorai.005G009800 Gorai.002G010600 Gorai.007G176800 Gorai.010G163300 Gorai.002G056300 Gorai.006G100400 Gorai.002G050900 Gorai.011G262300
Gorai.008G150700 Gorai.012G120500 Gorai.005G088000 Gorai.010G096000 Gorai.010G125600 Gorai.009G152400 Gorai.003G006800 Gorai.010G165000 Gorai.013G227000 Gorai.008G144500 Gorai.010G012400 Gorai.002G251100 Gorai.007G081200 Gorai.013G039600 Gorai.013G170700 Gorai.013G133100 Gorai.005G095800 Gorai.012G024400 Gorai.007G303200 Gorai.005G118900 Gorai.007G072100 Gorai.004G166400 Gorai.011G218600 Gorai.011G210400 Gorai.013G037500
Gorai.009G067700 Gorai.009G182400 Gorai.004G218200 Gorai.012G087700 Gorai.013G209900 Gorai.012G003200 Gorai.005G173800 Gorai.003G106900 Gorai.011G147300 Gorai.009G164400 Gorai.004G092900 Gorai.012G161600 Gorai.002G114600 Gorai.006G005800 Gorai.003G067500 Gorai.011G022700 Gorai.007G008800 Gorai.005G237700 Gorai.001G054200 Gorai.007G117900 Gorai.013G270700 Gorai.008G117500 Gorai.011G077700 Gorai.012G137800 Gorai.009G117700
Gorai.006G097900 Gorai.012G042000 Gorai.013G043500 Gorai.007G073300 Gorai.001G226800 Gorai.003G002100 Gorai.011G175200 Gorai.006G224800 Gorai.008G030500 Gorai.004G068500 Gorai.013G076200 Gorai.012G079400 Gorai.011G105200 Gorai.012G067300 Gorai.007G374900 Gorai.001G276700 Gorai.001G164100 Gorai.011G269300 Gorai.003G182500 Gorai.001G247000 Gorai.002G209100 Gorai.001G168100 Gorai.010G124700 Gorai.008G169900 Gorai.006G169200
Gorai.004G095800 Gorai.010G175600 Gorai.001G215200 Gorai.008G260700 Gorai.002G110000 Gorai.007G109900 Gorai.007G015100 Gorai.011G089600 Gorai.007G157600 Gorai.002G183300 Gorai.011G261300 Gorai.011G117200 Gorai.001G111400 Gorai.003G020400 Gorai.003G171800 Gorai.001G161500 Gorai.006G176500 Gorai.009G422400 Gorai.004G113400 Gorai.011G112200 Gorai.007G208200 Gorai.006G051600 Gorai.013G220600 Gorai.008G282400 Gorai.013G208300
Gorai.001G208600 Gorai.008G217300 Gorai.004G269600 Gorai.013G104900 Gorai.010G066300 Gorai.002G038600 Gorai.001G270400 Gorai.001G040600 Gorai.009G067000 Gorai.007G092900 Gorai.009G216600 Gorai.001G199000 Gorai.009G391800 Gorai.009G268700 Gorai.011G016500 Gorai.001G244400 Gorai.001G201600 Gorai.001G069600 Gorai.007G306300 Gorai.009G318100 Gorai.001G194700 Gorai.013G143500 Gorai.005G030900 Gorai.008G216300 Gorai.008G035700
Gorai.006G163800 Gorai.004G066600 Gorai.008G091800 Gorai.002G193900 Gorai.011G245400 Gorai.013G270900 Gorai.008G216200 Gorai.009G241900 Gorai.007G158900 Gorai.003G015600 Gorai.005G222500 Gorai.009G041100 Gorai.012G019400 Gorai.010G232100 Gorai.004G105100 Gorai.010G057900 Gorai.011G141700 Gorai.009G069900 Gorai.010G161800 Gorai.007G296000 Gorai.003G087300 Gorai.013G225400 Gorai.007G370300 Gorai.013G090900 Gorai.007G254700
Gorai.005G167000 Gorai.006G015900 Gorai.006G220400 Gorai.013G115300 Gorai.001G138300 Gorai.007G213200 Gorai.003G051600 Gorai.001G162600 Gorai.004G221900 Gorai.009G439000 Gorai.004G053500 Gorai.007G012100 Gorai.008G050000 Gorai.007G251100 Gorai.003G121200 Gorai.003G135900 Gorai.012G174700 Gorai.008G174300 Gorai.001G026000 Gorai.009G444900 Gorai.008G203500 Gorai.011G129900 Gorai.005G150900 Gorai.010G123300 Gorai.010G095500
Gorai.003G178900 Gorai.012G085900 Gorai.013G102200 Gorai.005G056000 Gorai.003G184200 Gorai.006G098000 Gorai.010G218400 Gorai.007G358700 Gorai.012G093100 Gorai.004G157000 Gorai.004G271700 Gorai.012G038900 Gorai.005G268700 Gorai.007G110100 Gorai.007G267500 Gorai.011G186500 Gorai.009G186600 Gorai.007G354400 Gorai.006G089100 Gorai.010G095300 Gorai.001G094600 Gorai.012G179800 Gorai.010G100400 Gorai.010G178800 Gorai.013G083500
Gorai.002G086700 Gorai.012G064100 Gorai.007G320400 Gorai.006G114400 Gorai.009G439400 Gorai.007G354800 Gorai.002G113500 Gorai.006G064300 Gorai.005G068500 Gorai.009G405600 Gorai.006G207600 Gorai.009G344000 Gorai.005G136900 Gorai.004G006700 Gorai.004G112800 Gorai.001G154100 Gorai.009G127200 Gorai.009G283800 Gorai.004G057000 Gorai.013G114900 Gorai.005G241000 Gorai.011G289100 Gorai.009G117400 Gorai.002G149900 Gorai.008G089800
Gorai.009G392900 Gorai.009G398300 Gorai.012G065400 Gorai.007G205700 Gorai.002G195300 Gorai.008G225100 Gorai.008G232300 Gorai.004G075300 Gorai.006G105100 Gorai.005G065800 Gorai.001G036000 Gorai.009G100000 Gorai.006G261700 Gorai.007G356800 Gorai.005G114600 Gorai.008G122600 Gorai.002G194900 Gorai.003G162600 Gorai.007G282700 Gorai.011G216400 Gorai.013G133800 Gorai.002G146700 Gorai.010G083000 Gorai.012G176100 Gorai.002G214900
Gorai.009G278300 Gorai.003G008000 Gorai.012G176800 Gorai.007G224000 Gorai.010G048600 Gorai.006G266400 Gorai.006G224400 Gorai.005G188500 Gorai.003G174900 Gorai.001G182600 Gorai.004G105200 Gorai.001G166800 Gorai.002G027700 Gorai.013G222100 Gorai.010G116000 Gorai.001G037800 Gorai.008G113700 Gorai.010G255900 Gorai.006G211800 Gorai.001G206100 Gorai.011G244800 Gorai.001G255300 Gorai.004G062700 Gorai.007G360600 Gorai.007G058100
Gorai.004G193100 Gorai.007G227100 Gorai.009G432800 Gorai.004G000700 Gorai.008G214200 Gorai.010G125800 Gorai.010G140300 Gorai.009G406200 Gorai.N018500 Gorai.007G194900 Gorai.005G013200 Gorai.013G191600 Gorai.003G124400 Gorai.005G185700 Gorai.006G086300 Gorai.010G018700 Gorai.011G177900 Gorai.001G020700 Gorai.007G184100 Gorai.006G239600 Gorai.003G088500 Gorai.005G269100 Gorai.002G252600 Gorai.008G282600 Gorai.010G180500
Gorai.008G107500 Gorai.006G208400 Gorai.004G030200 Gorai.010G239300 Gorai.005G156400 Gorai.013G143600 Gorai.005G168200 Gorai.001G256900 Gorai.008G129000 Gorai.001G115400 Gorai.013G105800 Gorai.004G146800 Gorai.007G358400 Gorai.007G305100 Gorai.003G103700 Gorai.005G051300 Gorai.007G127900 Gorai.007G214100 Gorai.013G036900 Gorai.001G089700 Gorai.004G166100 Gorai.002G027200 Gorai.006G262100 Gorai.013G216700 Gorai.012G051200
Gorai.010G234000 Gorai.007G242800 Gorai.008G093300 Gorai.005G267600 Gorai.008G263700 Gorai.013G050600 Gorai.002G173700 Gorai.002G202200 Gorai.005G012600 Gorai.005G017300 Gorai.002G027100 Gorai.013G127900 Gorai.005G068400 Gorai.010G009800 Gorai.009G143700 Gorai.009G201000 Gorai.004G097900 Gorai.013G000700 Gorai.004G057300 Gorai.011G007800 Gorai.008G133700 Gorai.008G135600 Gorai.001G042000 Gorai.002G201800 Gorai.004G217500
Gorai.012G112800 Gorai.008G279500 Gorai.009G076500 Gorai.006G083200 Gorai.011G080500 Gorai.008G030200 Gorai.008G176700 Gorai.007G135100 Gorai.008G161400 Gorai.002G239900 Gorai.001G176200 Gorai.011G124000 Gorai.011G142300 Gorai.013G258900 Gorai.003G096100 Gorai.004G133500 Gorai.009G205400 Gorai.005G242000 Gorai.003G183500 Gorai.007G061200 Gorai.007G258300 Gorai.N021300 Gorai.001G261900 Gorai.012G146400 Gorai.005G019900
Gorai.003G120100 Gorai.010G250700 Gorai.013G174500 Gorai.002G237600 Gorai.013G178500 Gorai.008G103000 Gorai.009G266200 Gorai.008G007900 Gorai.009G238300 Gorai.005G165500 Gorai.010G176500 Gorai.012G004800 Gorai.005G088800 Gorai.010G155700 Gorai.008G033400 Gorai.N012200 Gorai.008G283100 Gorai.013G182100 Gorai.009G384300 Gorai.013G229000 Gorai.002G114300 Gorai.008G181300 Gorai.004G284200 Gorai.010G179100 Gorai.005G007000
Gorai.006G177600 Gorai.005G198300 Gorai.007G247900 Gorai.003G000600 Gorai.012G114800 Gorai.008G036500 Gorai.004G094900 Gorai.009G351000 Gorai.001G163400 Gorai.007G236200 Gorai.008G221200 Gorai.002G091300 Gorai.003G162100 Gorai.006G167000 Gorai.008G114200 Gorai.003G009300 Gorai.007G032700 Gorai.002G207700 Gorai.002G134200 Gorai.001G098400 Gorai.007G006400 Gorai.006G033300 Gorai.007G066200 Gorai.004G246900 Gorai.001G174000
Gorai.005G143500 Gorai.005G012700 Gorai.012G178900 Gorai.006G102000 Gorai.007G143700 Gorai.004G191000 Gorai.009G386200 Gorai.009G137100 Gorai.011G292300 Gorai.011G028800 Gorai.001G171100 Gorai.011G001100 Gorai.005G099700 Gorai.012G133100 Gorai.007G107400 Gorai.002G211800 Gorai.004G072700 Gorai.010G098700 Gorai.008G173000 Gorai.010G155300 Gorai.005G220800 Gorai.001G264600 Gorai.011G067400 Gorai.009G181600 Gorai.006G147900
Gorai.009G254200 Gorai.007G055900 Gorai.007G356500 Gorai.004G281700 Gorai.004G278400 Gorai.013G087800 Gorai.006G194900 Gorai.005G234400 Gorai.012G091700 Gorai.009G021800 Gorai.012G095400 Gorai.007G042800 Gorai.011G200100 Gorai.007G322500 Gorai.011G065800 Gorai.007G317300 Gorai.009G128600 Gorai.009G270500 Gorai.011G134300 Gorai.003G038400 Gorai.009G128000 Gorai.008G154100 Gorai.002G256900 Gorai.012G138800 Gorai.013G171800
Gorai.011G277400 Gorai.011G100300 Gorai.005G081800 Gorai.005G136700 Gorai.007G359200 Gorai.001G032000 Gorai.008G195600 Gorai.001G088300 Gorai.009G322500 Gorai.006G200400 Gorai.007G352400 Gorai.009G315000 Gorai.013G103400 Gorai.010G037800 Gorai.001G089200 Gorai.005G009400 Gorai.008G241100 Gorai.010G093600 Gorai.013G221000 Gorai.011G143300 Gorai.001G044100 Gorai.007G105700 Gorai.011G090700 Gorai.008G232100 Gorai.008G094200
Gorai.007G041500 Gorai.009G106500 Gorai.013G196200 Gorai.007G335600 Gorai.008G152100 Gorai.012G178100 Gorai.007G068600 Gorai.013G260800 Gorai.002G097900 Gorai.005G234100 Gorai.012G184200 Gorai.007G355100 Gorai.009G343800 Gorai.003G091400 Gorai.002G160600 Gorai.013G144600 Gorai.006G269500 Gorai.004G014200 Gorai.008G001500 Gorai.011G283100 Gorai.004G210400 Gorai.011G073700 Gorai.001G229700 Gorai.006G216700 Gorai.004G045300
Gorai.009G046800 Gorai.004G062600 Gorai.006G265600 Gorai.002G168800 Gorai.007G242200 Gorai.004G173400 Gorai.010G055400 Gorai.004G087200 Gorai.008G052500 Gorai.006G175800 Gorai.001G195300 Gorai.006G034800 Gorai.012G018500 Gorai.010G076600 Gorai.012G056400 Gorai.008G282100 Gorai.005G266200 Gorai.006G026800 Gorai.005G153200 Gorai.007G220300 Gorai.002G124300 Gorai.004G106400 Gorai.011G140900 Gorai.007G165400

Regulon: Gorai.011G039600 targets
